Riboflavin biosynthesis in Pontivivens ytuae

Class: Cofactor biosynthesis. Proteins placed by automatic annotation (unreviewed entries).

Sub-pathway: 2-hydroxy-3-oxobutyl phosphate from D-ribulose 5-phosphate
Step 1 of 1: 3,4-dihydroxy-2-butanone-4-phosphate synthase (EC 4.1.99.12). Genes: ribB (I0K15_00440, A0A7S9LS88)
  D-ribulose 5-phosphate = (2S)-2-hydroxy-3-oxobutyl phosphate + formate + H(+) [RHEA:18457]

Sub-pathway: 5-amino-6-(D-ribitylamino)uracil from GTP
Step 1 of 4: GTP cyclohydrolase II (EC 3.5.4.25). Genes: ribA (I0K15_06815, A0A7S9LVF8)
  GTP + 4 H2O = 2,5-diamino-6-hydroxy-4-(5-phosphoribosylamino)-pyrimidine + formate + 2 phosphate + 3 H(+) [RHEA:23704]
Step 2 of 4: diaminohydroxyphosphoribosylaminopyrimidine deaminase (EC 3.5.4.26); 5-amino-6-(5-phosphoribosylamino)uracil reductase (EC 1.1.1.193). Genes: ribD (I0K15_01945, A0A7S9LST0)
  2,5-diamino-6-hydroxy-4-(5-phosphoribosylamino)-pyrimidine + H2O + H(+) = 5-amino-6-(5-phospho-D-ribosylamino)uracil + NH4(+) [RHEA:21868]
  5-amino-6-(5-phospho-D-ribitylamino)uracil + NADP(+) = 5-amino-6-(5-phospho-D-ribosylamino)uracil + NADPH + H(+) [RHEA:17845]

Sub-pathway: riboflavin from 2-hydroxy-3-oxobutyl phosphate and 5-amino-6-(D-ribitylamino)uracil
Step 1 of 2: 6,7-dimethyl-8-ribityllumazine synthase (EC 2.5.1.78). Genes: ribH (I0K15_12905, A0A7S9LP65), ribH (I0K15_00445, A0A7S9LS70)
  (2S)-2-hydroxy-3-oxobutyl phosphate + 5-amino-6-(D-ribitylamino)uracil = 6,7-dimethyl-8-(1-D-ribityl)lumazine + phosphate + 2 H2O + H(+) [RHEA:26152]
